A KEGG organism pathway
Organism: Fusarium keratoplasticum (Eukaryotes > Fungi > Ascomycetes > Sordariomycetes)
Derived from the reference map by orthology, which does not show that the pathway is active here.

## Reaction sequence 1 (genes listed for only part of it)
1. 1-Phosphatidyl-D-myo-inositol => 1-Phosphatidyl-1D-myo-inositol 4-phosphate. ATP + 1-Phosphatidyl-D-myo-inositol <=> ADP + 1-Phosphatidyl-1D-myo-inositol 4-phosphate (R03361, EC 2.7.1.67). Catalysed by phosphatidylinositol 4-kinase A: NCS57_00067800; phosphatidylinositol 4-kinase type 2: NCS57_00237900; phosphatidylinositol 4-kinase B: NCS57_01034800.
2. 1-Phosphatidyl-1D-myo-inositol 4-phosphate => 1-Phosphatidyl-D-myo-inositol 4,5-bisphosphate. ATP + 1-Phosphatidyl-1D-myo-inositol 4-phosphate <=> ADP + 1-Phosphatidyl-D-myo-inositol 4,5-bisphosphate (R03469, EC 2.7.1.68). Catalysed by 1-phosphatidylinositol-4-phosphate 5-kinase: NCS57_00701700.
3. 1-Phosphatidyl-D-myo-inositol 4,5-bisphosphate => D-myo-Inositol 1,4,5-trisphosphate. Reaction R03435. No gene is listed for this step.
4. D-myo-Inositol 1,4,5-trisphosphate => 1D-myo-Inositol 1,3,4,5-tetrakisphosphate. Reaction R03433. No gene is listed for this step.

## Further reactions
  1-Phosphatidyl-D-myo-inositol => 1-Phosphatidyl-1D-myo-inositol 3-phosphate. ATP + 1-Phosphatidyl-D-myo-inositol <=> ADP + 1-Phosphatidyl-1D-myo-inositol 3-phosphate (R03362, EC 2.7.1.137). Catalysed by phosphatidylinositol 3-kinase: NCS57_00404600.
  1-Phosphatidyl-D-myo-inositol 4,5-bisphosphate => 1-Phosphatidyl-1D-myo-inositol 4-phosphate. 1-Phosphatidyl-D-myo-inositol 4,5-bisphosphate + H2O <=> 1-Phosphatidyl-1D-myo-inositol 4-phosphate + Orthophosphate (R04404, EC 3.1.3.36). Catalysed by inositol polyphosphate 5-phosphatase INPP5B/F: NCS57_01270700; synaptojanin: NCS57_00057900.
  1-Phosphatidyl-1D-myo-inositol 3,5-bisphosphate => 1-Phosphatidyl-1D-myo-inositol 5-phosphate. 1-Phosphatidyl-1D-myo-inositol 3,5-bisphosphate + H2O <=> 1-Phosphatidyl-1D-myo-inositol 5-phosphate + Orthophosphate (R10928, EC 3.1.3.95). Catalysed by myotubularin-related protein 6/7/8: NCS57_01041800.
  Phosphatidylinositol-3,4,5-trisphosphate => 1-Phosphatidyl-1D-myo-inositol 3,4-bisphosphate. Phosphatidylinositol-3,4,5-trisphosphate + H2O <=> 1-Phosphatidyl-1D-myo-inositol 3,4-bisphosphate + Orthophosphate (R09827, EC 3.1.3.36). Catalysed by inositol polyphosphate 5-phosphatase INPP5B/F: NCS57_01270700; synaptojanin: NCS57_00057900.
  1-Phosphatidyl-1D-myo-inositol 4-phosphate => 1-Phosphatidyl-D-myo-inositol. 1-Phosphatidyl-1D-myo-inositol 4-phosphate + H2O <=> 1-Phosphatidyl-D-myo-inositol + Orthophosphate (R11680, EC 3.1.3.-). Catalysed by phosphatidylinositol 4-phosphatase: NCS57_00145200.

## Other genes on the map
  NCS57_00195600: Phosphoinositide phospholipase

This pathway is Inositol phosphate metabolism - Fusarium keratoplasticum.
KEGG pathway fkr00562
Class: Metabolism > Carbohydrate metabolism
